Organism: Moraxella cuniculi DSM 21768. Proteins placed by automatic annotation (unreviewed entries).

Member: glycine hydroxymethyltransferase (EC 2.1.2.1). Genes: glyA (SAMN02745664_104118, A0A1N7EEQ8)
  (6R)-5,10-methylene-5,6,7,8-tetrahydrofolate + glycine + H2O = (6S)-5,6,7,8-tetrahydrofolate + L-serine [RHEA:15481]
Member: methylenetetrahydrofolate reductase (NADH) (EC 1.5.1.54); methylenetetrahydrofolate reductase [NAD(P)H] (EC 1.5.1.20). Genes: SAMN02745664_10731 (A0A1N7ESF0)
  (6S)-5-methyl-5,6,7,8-tetrahydrofolate + NAD(+) = (6R)-5,10-methylene-5,6,7,8-tetrahydrofolate + NADH + H(+) [RHEA:19821]
Member: methylenetetrahydrofolate dehydrogenase (NADP(+)) (EC 1.5.1.5); methenyltetrahydrofolate cyclohydrolase (EC 3.5.4.9). Genes: folD (SAMN02745664_10634, A0A1N7EMZ3)
  (6R)-5,10-methylene-5,6,7,8-tetrahydrofolate + NADP(+) = (6R)-5,10-methenyltetrahydrofolate + NADPH [RHEA:22812]
  (6R)-5,10-methenyltetrahydrofolate + H2O = (6R)-10-formyltetrahydrofolate + H(+) [RHEA:23700]

Pathway: tetrahydrofolate interconversion (one-carbon metabolism) in Moraxella cuniculi DSM 21768.
